Regulon: Thhalv10028778m.g targets
Species: Eutrema salsugineum
Database: PlantRegMap
Method: promoter scan with the factor's binding motif, no further support

Genes with the motif in their promoter (558):
Thhalv10003477m.g, Thhalv10001667m.g, Thhalv10019783m.g, Thhalv10002235m.g, Thhalv10013805m.g, Thhalv10000728m.g, Thhalv10003846m.g, Thhalv10000222m.g, Thhalv10016587m.g, Thhalv10014262m.g, Thhalv10003162m.g, Thhalv10017127m.g, Thhalv10005426m.g, Thhalv10028132m.g, Thhalv10012485m.g, Thhalv10011910m.g, Thhalv10011143m.g, Thhalv10008632m.g, Thhalv10023404m.g, Thhalv10028636m.g, Thhalv10014064m.g, Thhalv10003695m.g, Thhalv10027608m.g, Thhalv10023866m.g, Thhalv10027025m.g,
Thhalv10020205m.g, Thhalv10000897m.g, Thhalv10015762m.g, Thhalv10028827m.g, Thhalv10027227m.g, Thhalv10023422m.g, Thhalv10018972m.g, Thhalv10024840m.g, Thhalv10027589m.g, Thhalv10008775m.g, Thhalv10027178m.g, Thhalv10024347m.g, Thhalv10019219m.g, Thhalv10009402m.g, Thhalv10013394m.g, Thhalv10019788m.g, Thhalv10015604m.g, Thhalv10013127m.g, Thhalv10007816m.g, Thhalv10016323m.g, Thhalv10007949m.g, Thhalv10013289m.g, Thhalv10010620m.g, Thhalv10002273m.g, Thhalv10002042m.g,
Thhalv10027537m.g, Thhalv10015323m.g, Thhalv10028012m.g, Thhalv10009691m.g, Thhalv10010268m.g, Thhalv10016725m.g, Thhalv10006885m.g, Thhalv10019627m.g, Thhalv10007186m.g, Thhalv10007370m.g, Thhalv10011534m.g, Thhalv10010378m.g, Thhalv10001191m.g, Thhalv10025854m.g, Thhalv10010102m.g, Thhalv10012578m.g, Thhalv10009760m.g, Thhalv10023044m.g, Thhalv10000078m.g, Thhalv10017706m.g, Thhalv10010023m.g, Thhalv10015141m.g, Thhalv10015138m.g, Thhalv10015594m.g, Thhalv10017741m.g,
Thhalv10008944m.g, Thhalv10012137m.g, Thhalv10020003m.g, Thhalv10001104m.g, Thhalv10029478m.g, Thhalv10026204m.g, Thhalv10008913m.g, Thhalv10026192m.g, Thhalv10012866m.g, Thhalv10028333m.g, Thhalv10019558m.g, Thhalv10013131m.g, Thhalv10006440m.g, Thhalv10019690m.g, Thhalv10000134m.g, Thhalv10022206m.g, Thhalv10002432m.g, Thhalv10019739m.g, Thhalv10001194m.g, Thhalv10004502m.g, Thhalv10019331m.g, Thhalv10026066m.g, Thhalv10017582m.g, Thhalv10009899m.g, Thhalv10017135m.g,
Thhalv10014097m.g, Thhalv10018870m.g, Thhalv10028170m.g, Thhalv10027074m.g, Thhalv10027793m.g, Thhalv10019325m.g, Thhalv10025348m.g, Thhalv10002501m.g, Thhalv10016552m.g, Thhalv10015164m.g, Thhalv10003585m.g, Thhalv10000256m.g, Thhalv10028634m.g, Thhalv10002036m.g, Thhalv10004202m.g, Thhalv10007728m.g, Thhalv10020819m.g, Thhalv10015139m.g, Thhalv10006410m.g, Thhalv10000386m.g, Thhalv10017950m.g, Thhalv10000301m.g, Thhalv10024407m.g, Thhalv10021603m.g, Thhalv10010566m.g,
Thhalv10014532m.g, Thhalv10002650m.g, Thhalv10009500m.g, Thhalv10003360m.g, Thhalv10004870m.g, Thhalv10011479m.g, Thhalv10002979m.g, Thhalv10026781m.g, Thhalv10000662m.g, Thhalv10007475m.g, Thhalv10020176m.g, Thhalv10017180m.g, Thhalv10017217m.g, Thhalv10025248m.g, Thhalv10025778m.g, Thhalv10002511m.g, Thhalv10022743m.g, Thhalv10022231m.g, Thhalv10028260m.g, Thhalv10014965m.g, Thhalv10008040m.g, Thhalv10011356m.g, Thhalv10017360m.g, Thhalv10002917m.g, Thhalv10008310m.g,
Thhalv10022649m.g, Thhalv10019693m.g, Thhalv10001709m.g, Thhalv10016093m.g, Thhalv10023781m.g, Thhalv10016459m.g, Thhalv10000487m.g, Thhalv10004135m.g, Thhalv10008621m.g, Thhalv10003298m.g, Thhalv10020881m.g, Thhalv10003461m.g, Thhalv10015013m.g, Thhalv10006595m.g, Thhalv10010908m.g, Thhalv10020304m.g, Thhalv10027576m.g, Thhalv10016094m.g, Thhalv10023727m.g, Thhalv10011512m.g, Thhalv10011621m.g, Thhalv10014084m.g, Thhalv10003333m.g, Thhalv10028249m.g, Thhalv10014961m.g,
Thhalv10006282m.g, Thhalv10011051m.g, Thhalv10015829m.g, Thhalv10028803m.g, Thhalv10003161m.g, Thhalv10009330m.g, Thhalv10001955m.g, Thhalv10011762m.g, Thhalv10011482m.g, Thhalv10002258m.g, Thhalv10010997m.g, Thhalv10010648m.g, Thhalv10016925m.g, Thhalv10025046m.g, Thhalv10003742m.g, Thhalv10014694m.g, Thhalv10005760m.g, Thhalv10014627m.g, Thhalv10018869m.g, Thhalv10014708m.g, Thhalv10001716m.g, Thhalv10009621m.g, Thhalv10020636m.g, Thhalv10010725m.g, Thhalv10020934m.g,
Thhalv10021732m.g, Thhalv10027975m.g, Thhalv10002579m.g, Thhalv10023416m.g, Thhalv10006212m.g, Thhalv10001286m.g, Thhalv10024249m.g, Thhalv10014820m.g, Thhalv10001146m.g, Thhalv10005623m.g, Thhalv10001360m.g, Thhalv10015720m.g, Thhalv10003767m.g, Thhalv10002158m.g, Thhalv10026841m.g, Thhalv10017134m.g, Thhalv10014602m.g, Thhalv10010548m.g, Thhalv10013688m.g, Thhalv10029129m.g, Thhalv10023301m.g, Thhalv10023110m.g, Thhalv10000471m.g, Thhalv10028675m.g, Thhalv10027295m.g,
Thhalv10016558m.g, Thhalv10028529m.g, Thhalv10023019m.g, Thhalv10021092m.g, Thhalv10000477m.g, Thhalv10024049m.g, Thhalv10009086m.g, Thhalv10028590m.g, Thhalv10013875m.g, Thhalv10000393m.g, Thhalv10014794m.g, Thhalv10005436m.g, Thhalv10014455m.g, Thhalv10027854m.g, Thhalv10022497m.g, Thhalv10010906m.g, Thhalv10013846m.g, Thhalv10027757m.g, Thhalv10000248m.g, Thhalv10021437m.g, Thhalv10007889m.g, Thhalv10007219m.g, Thhalv10026448m.g, Thhalv10023853m.g, Thhalv10023199m.g,
Thhalv10018296m.g, Thhalv10005609m.g, Thhalv10010024m.g, Thhalv10006545m.g, Thhalv10022112m.g, Thhalv10009852m.g, Thhalv10015675m.g, Thhalv10018100m.g, Thhalv10024430m.g, Thhalv10012642m.g, Thhalv10006200m.g, Thhalv10026635m.g, Thhalv10010308m.g, Thhalv10004662m.g, Thhalv10007270m.g, Thhalv10019557m.g, Thhalv10022163m.g, Thhalv10017664m.g, Thhalv10014202m.g, Thhalv10008337m.g, Thhalv10027262m.g, Thhalv10019334m.g, Thhalv10019931m.g, Thhalv10027006m.g, Thhalv10022940m.g,
Thhalv10000160m.g, Thhalv10023628m.g, Thhalv10019566m.g, Thhalv10013913m.g, Thhalv10011464m.g, Thhalv10006163m.g, Thhalv10003952m.g, Thhalv10020743m.g, Thhalv10004844m.g, Thhalv10006204m.g, Thhalv10028039m.g, Thhalv10007457m.g, Thhalv10008907m.g, Thhalv10018501m.g, Thhalv10015700m.g, Thhalv10009279m.g, Thhalv10019773m.g, Thhalv10016286m.g, Thhalv10005582m.g, Thhalv10020182m.g, Thhalv10011840m.g, Thhalv10018219m.g, Thhalv10019214m.g, Thhalv10003418m.g, Thhalv10014630m.g,
Thhalv10002830m.g, Thhalv10023941m.g, Thhalv10009334m.g, Thhalv10027123m.g, Thhalv10021392m.g, Thhalv10025815m.g, Thhalv10019108m.g, Thhalv10011597m.g, Thhalv10018097m.g, Thhalv10005215m.g, Thhalv10009765m.g, Thhalv10028668m.g, Thhalv10003743m.g, Thhalv10009768m.g, Thhalv10014092m.g, Thhalv10001228m.g, Thhalv10021233m.g, Thhalv10021107m.g, Thhalv10021873m.g, Thhalv10026167m.g, Thhalv10016932m.g, Thhalv10000611m.g, Thhalv10022229m.g, Thhalv10004831m.g, Thhalv10023158m.g,
Thhalv10002394m.g, Thhalv10023574m.g, Thhalv10010680m.g, Thhalv10024128m.g, Thhalv10024007m.g, Thhalv10002302m.g, Thhalv10013659m.g, Thhalv10013041m.g, Thhalv10028517m.g, Thhalv10001310m.g, Thhalv10023987m.g, Thhalv10017892m.g, Thhalv10006871m.g, Thhalv10015602m.g, Thhalv10019620m.g, Thhalv10012711m.g, Thhalv10000988m.g, Thhalv10014536m.g, Thhalv10027409m.g, Thhalv10009518m.g, Thhalv10024065m.g, Thhalv10014819m.g, Thhalv10029053m.g, Thhalv10005668m.g, Thhalv10001475m.g,
Thhalv10007148m.g, Thhalv10000776m.g, Thhalv10007713m.g, Thhalv10016292m.g, Thhalv10000956m.g, Thhalv10022822m.g, Thhalv10022981m.g, Thhalv10004987m.g, Thhalv10014732m.g, Thhalv10013261m.g, Thhalv10026882m.g, Thhalv10006406m.g, Thhalv10017442m.g, Thhalv10015958m.g, Thhalv10004025m.g, Thhalv10021802m.g, Thhalv10022525m.g, Thhalv10006755m.g, Thhalv10018022m.g, Thhalv10003428m.g, Thhalv10017812m.g, Thhalv10000130m.g, Thhalv10004946m.g, Thhalv10015066m.g, Thhalv10003612m.g,
Thhalv10019143m.g, Thhalv10003130m.g, Thhalv10027752m.g, Thhalv10010219m.g, Thhalv10008348m.g, Thhalv10012123m.g, Thhalv10005154m.g, Thhalv10011763m.g, Thhalv10023443m.g, Thhalv10009652m.g, Thhalv10010672m.g, Thhalv10028646m.g, Thhalv10024681m.g, Thhalv10017598m.g, Thhalv10005546m.g, Thhalv10003128m.g, Thhalv10006285m.g, Thhalv10029234m.g, Thhalv10024451m.g, Thhalv10024045m.g, Thhalv10016518m.g, Thhalv10027092m.g, Thhalv10008323m.g, Thhalv10018437m.g, Thhalv10001582m.g,
Thhalv10006427m.g, Thhalv10025332m.g, Thhalv10026072m.g, Thhalv10027220m.g, Thhalv10014871m.g, Thhalv10027326m.g, Thhalv10023234m.g, Thhalv10013878m.g, Thhalv10028460m.g, Thhalv10027584m.g, Thhalv10024576m.g, Thhalv10016218m.g, Thhalv10003385m.g, Thhalv10024832m.g, Thhalv10020212m.g, Thhalv10019712m.g, Thhalv10001155m.g, Thhalv10023819m.g, Thhalv10003046m.g, Thhalv10011551m.g, Thhalv10023558m.g, Thhalv10002685m.g, Thhalv10013332m.g, Thhalv10009779m.g, Thhalv10009258m.g,
Thhalv10006375m.g, Thhalv10013049m.g, Thhalv10023046m.g, Thhalv10016376m.g, Thhalv10012313m.g, Thhalv10008970m.g, Thhalv10015599m.g, Thhalv10008335m.g, Thhalv10014808m.g, Thhalv10020534m.g, Thhalv10001098m.g, Thhalv10016577m.g, Thhalv10027937m.g, Thhalv10001100m.g, Thhalv10004236m.g, Thhalv10006085m.g, Thhalv10020475m.g, Thhalv10001948m.g, Thhalv10001643m.g, Thhalv10027563m.g, Thhalv10008827m.g, Thhalv10003761m.g, Thhalv10008405m.g, Thhalv10024253m.g, Thhalv10018512m.g,
Thhalv10003754m.g, Thhalv10022386m.g, Thhalv10022158m.g, Thhalv10013921m.g, Thhalv10020750m.g, Thhalv10015792m.g, Thhalv10025280m.g, Thhalv10026512m.g, Thhalv10000129m.g, Thhalv10003224m.g, Thhalv10002332m.g, Thhalv10021433m.g, Thhalv10014374m.g, Thhalv10028679m.g, Thhalv10027575m.g, Thhalv10020261m.g, Thhalv10001423m.g, Thhalv10027431m.g, Thhalv10026628m.g, Thhalv10005246m.g, Thhalv10015611m.g, Thhalv10004582m.g, Thhalv10023807m.g, Thhalv10022547m.g, Thhalv10007359m.g,
Thhalv10024041m.g, Thhalv10010550m.g, Thhalv10011537m.g, Thhalv10029128m.g, Thhalv10026647m.g, Thhalv10006943m.g, Thhalv10023324m.g, Thhalv10012588m.g, Thhalv10028111m.g, Thhalv10004534m.g, Thhalv10012852m.g, Thhalv10024252m.g, Thhalv10000146m.g, Thhalv10021386m.g, Thhalv10011645m.g, Thhalv10023171m.g, Thhalv10009589m.g, Thhalv10029144m.g, Thhalv10009055m.g, Thhalv10018010m.g, Thhalv10026245m.g, Thhalv10011983m.g, Thhalv10007041m.g, Thhalv10021302m.g, Thhalv10014525m.g,
Thhalv10020923m.g, Thhalv10023573m.g, Thhalv10026651m.g, Thhalv10008114m.g, Thhalv10026160m.g, Thhalv10006738m.g, Thhalv10002463m.g, Thhalv10015826m.g, Thhalv10015744m.g, Thhalv10025204m.g, Thhalv10017206m.g, Thhalv10021974m.g, Thhalv10012835m.g, Thhalv10026169m.g, Thhalv10020559m.g, Thhalv10022999m.g, Thhalv10011134m.g, Thhalv10006632m.g, Thhalv10007056m.g, Thhalv10003257m.g, Thhalv10026697m.g, Thhalv10027647m.g, Thhalv10017041m.g, Thhalv10022323m.g, Thhalv10007161m.g,
Thhalv10017880m.g, Thhalv10002275m.g, Thhalv10002256m.g, Thhalv10017614m.g, Thhalv10008700m.g, Thhalv10017114m.g, Thhalv10011638m.g, Thhalv10026863m.g, Thhalv10005279m.g, Thhalv10014299m.g, Thhalv10020520m.g, Thhalv10017988m.g, Thhalv10009911m.g, Thhalv10027189m.g, Thhalv10004494m.g, Thhalv10023633m.g, Thhalv10021803m.g, Thhalv10005880m.g, Thhalv10012486m.g, Thhalv10006371m.g, Thhalv10026114m.g, Thhalv10024129m.g, Thhalv10000531m.g, Thhalv10014972m.g, Thhalv10016598m.g,
Thhalv10000403m.g, Thhalv10015768m.g, Thhalv10002031m.g, Thhalv10004137m.g, Thhalv10018769m.g, Thhalv10013917m.g, Thhalv10023355m.g, Thhalv10011311m.g
